Organism: Janibacter limosus. Proteins placed by automatic annotation (unreviewed entries).

Member: purine-nucleoside phosphorylase (EC 2.4.2.1). Genes: EXU32_02895 (A0A4P6MU78)
  a purine 2'-deoxy-D-ribonucleoside + phosphate = a purine nucleobase + 2-deoxy-alpha-D-ribose 1-phosphate [RHEA:36431]

Pathway: purine nucleoside salvage (purine metabolism) in Janibacter limosus.
